N(7)-methylguanine-tRNA biosynthesis in Thiohalobacter thiocyanaticus

Class: tRNA modification. Proteins placed by automatic annotation (unreviewed entries).

Member: tRNA (guanine(46)-N(7))-methyltransferase (EC 2.1.1.33). Genes: trmB (FOKN1_0551, A0A1Z4VN71), trmB (D6C00_06740, A0A426QIT8)
  guanosine(46) in tRNA + S-adenosyl-L-methionine = N(7)-methylguanosine(46) in tRNA + S-adenosyl-L-homocysteine [RHEA:42708]
